Organism: Equus caballus

Ligands in cell-cell communication lists:
1. SCGB1A1 (Uteroglobin): listed by ConnectomeDB2025; inferred from the human pair; PMID 16423471

Receptor: LOC111770668